Aminobenzoate degradation - Priestia aryabhattai
KEGG pathway parh00627
Organism: Priestia aryabhattai (Prokaryotes > Bacteria > Bacilli > Priestia)
Projected from a reference pathway through KEGG orthologs, so not all of it need apply to this organism.
Only part of this genome's gene assignments is listed here.
Class: Metabolism > Xenobiotics biodegradation and metabolism

## Reactions
* Phenol => 4-Hydroxybenzoate. 4-Hydroxybenzoate <=> Phenol + CO2 (R01238, EC 4.1.1.61). Catalysed by flavin prenyltransferase: ubiX (I5S86_03895).
* Crotonoyl-CoA => (S)-3-Hydroxybutanoyl-CoA. (S)-3-Hydroxybutanoyl-CoA <=> Crotonoyl-CoA + H2O (R03026, EC 4.2.1.17). Catalysed by enoyl-CoA hydratase: I5S86_20100.
* Benzamide => Benzoate. Benzamide + H2O <=> Benzoate + Ammonia (R05590, EC 3.5.1.4). Catalysed by amidase: I5S86_17015.
* 2-Pyrone-4,6-dicarboxylate => (1E)-4-Oxobut-1-ene-1,2,4-tricarboxylate. 2-Pyrone-4,6-dicarboxylate + H2O <=> (1E)-4-Oxobut-1-ene-1,2,4-tricarboxylate (R04277, EC 3.1.1.57). Catalysed by 2-pyrone-4,6-dicarboxylate lactonase: I5S86_08100.

## Other genes on the map
* I5S86_11630: p-hydroxycinnamoyl CoA hydratase/lyase [K18383; EC 4.1.2.61]
